One subsystem of EMBL GEMs Pelodictyon phaeoclathratiforme BU 1, a genome-scale metabolic model of Pelodictyon phaeoclathratiforme BU 1: 14 reactions and 11 genes.
The model file names no subsystems; reactions are grouped by the subsystem or pathway that their identifiers have in BiGG, VMH, KEGG or MetaCyc, so a group may be only a fragment of its pathway.

1. 2-aceto-2-hydroxybutanoate synthase, EC 2.2.1.6
   2-Oxobutanoate + H+ + Pyruvate -> (S)-2-Aceto-2-hydroxybutanoate + CO2  (cytosol)
   Genes: (WP_012506923.1 and WP_012508848.1) or (WP_012508848.1 and WP_012508851.1)

2. Ketol-acid reductoisomerase (2-Acetolactate), EC 1.1.1.86
   (S)-2-Aceto-2-hydroxybutanoate + H+ + Nicotinamide adenine dinucleotide phosphate - reduced <-> (R)-2,3-Dihydroxy-3-methylpentanoate + Nicotinamide adenine dinucleotide phosphate  (cytosol)
   Genes: WP_012508852.1

3. Dihydroxy-acid dehydratase (2,3-dihydroxy-3-methylpentanoate), EC 4.2.1.9
   (R)-2,3-Dihydroxy-3-methylpentanoate -> (S)-3-Methyl-2-oxopentanoate + H2O  (cytosol)
   Genes: WP_012506957.1 or WP_012508847.1

4. Isoleucine transaminase, EC 2.6.1.42
   2-Oxoglutarate + L-Isoleucine <-> (S)-3-Methyl-2-oxopentanoate + L-Glutamate  (cytosol)
   Genes: WP_012507506.1

5. Leucine transaminase (irreversible), EC 2.6.1.67
   4-Methyl-2-oxopentanoate + L-Glutamate -> 2-Oxoglutarate + L-Leucine  (cytosol)
   Genes: WP_012507506.1

6. Valine transaminase, EC 2.6.1.6
   2-Oxoglutarate + L-Valine <-> 3-Methyl-2-oxobutanoate + L-Glutamate  (cytosol)
   Genes: WP_012507506.1

7. 2-isopropylmalate synthase, EC 2.3.3.13
   3-Methyl-2-oxobutanoate + Acetyl-CoA + H2O -> 3-Carboxy-3-hydroxy-4-methylpentanoate + Coenzyme A + H+  (cytosol)
   Genes: WP_012507037.1 or WP_012508857.1 or WP_041526849.1

8. 2-isopropylmalate hydratase, EC 4.2.1.33
   2-Isopropylmaleate + H2O <-> 3-Carboxy-3-hydroxy-4-methylpentanoate  (cytosol)

9. Acetolactate synthase, EC 2.2.1.6
   H+ + 2 Pyruvate -> (S)-2-Acetolactate + CO2  (cytosol)
   Genes: (WP_012506923.1 and WP_012508848.1) or (WP_012508848.1 and WP_012508851.1)

10. Ketol-acid reductoisomerase (2,3-dihydroxy-3-methylbutanoate), EC 1.1.1.86
   (R)-2,3-Dihydroxy-3-methylbutanoate + Nicotinamide adenine dinucleotide phosphate <-> (S)-2-Acetolactate + H+ + Nicotinamide adenine dinucleotide phosphate - reduced  (cytosol)
   Genes: WP_012508852.1

11. Dihydroxy-acid dehydratase (2,3-dihydroxy-3-methylbutanoate), EC 4.2.1.9
   (R)-2,3-Dihydroxy-3-methylbutanoate -> 3-Methyl-2-oxobutanoate + H2O  (cytosol)
   Genes: WP_012506957.1 or WP_012508847.1

12. 3-isopropylmalate dehydrogenase, EC 1.1.1.85
   3-Carboxy-2-hydroxy-4-methylpentanoate + Nicotinamide adenine dinucleotide -> 3-Carboxy-4-methyl-2-oxopentanoate + H+ + Nicotinamide adenine dinucleotide - reduced  (cytosol)
   Genes: WP_012508853.1

13. 2-Oxo-4-methyl-3-carboxypentanoate decarboxylation, EC 1.1.1.85
   3-Carboxy-4-methyl-2-oxopentanoate + H+ -> 4-Methyl-2-oxopentanoate + CO2  (cytosol)
   Genes: WP_012508853.1 (can also be spontaneous)

14. 3-isopropylmalate dehydratase, EC 4.2.1.33
   3-Carboxy-2-hydroxy-4-methylpentanoate <-> 2-Isopropylmaleate + H2O  (cytosol)

Subsystem: Valine, leucine, and isoleucine metabolism